L-tryptophan degradation via kynurenine pathway in Enterovirga aerilata

Class: Amino-acid degradation. Proteins placed by automatic annotation (unreviewed entries).

Sub-pathway: L-kynurenine from L-tryptophan
Step 1 of 2: tryptophan 2,3-dioxygenase (EC 1.13.11.11). Genes: kynA (HJG44_13660, A0A849IAJ1)
  L-tryptophan + O2 = N-formyl-L-kynurenine [RHEA:24536]
